Organism: Gossypium hirsutum
Source: MapMan bin assignment (PLAZA 5.0)

Genes assigned to this bin (10):
Gohir.A01G124300, Gohir.A07G039700, Gohir.A08G176600, Gohir.A12G222800, Gohir.A12G263700, Gohir.D01G112000, Gohir.D07G043800, Gohir.D08G193900, Gohir.D12G225400, Gohir.D12G264000

MapMan bin: Enzyme classification > EC_4 lyases > EC_4.4 carbon-sulfur lyase
Identifier: 50.4.4
Parent bin: Enzyme classification > EC_4 lyases
